Threonine and Lysine Metabolism in Bacillus badius SGD V 25
Subsystem of EMBL GEMs Bacillus badius SGD V 25, a genome-scale metabolic model of Bacillus badius SGD V 25. It holds 13 reactions and 20 genes.
The model file names no subsystems; reactions are grouped by the subsystem or pathway that their identifiers have in BiGG, VMH, KEGG or MetaCyc, so a group may be only a fragment of its pathway.

reaction | equation | compartment | EC | gene rule | PMID
Aspartate kinase | L-Aspartate + ATP <=> 4-Phospho-L-aspartate + ADP | cytosol | 2.7.2.4 | dapG [WP_063383545_1] or B1A98_RS07865 [WP_063384613_1] | -
Aspartate-semialdehyde dehydrogenase | L-Aspartate 4-semialdehyde + Nicotinamide adenine dinucleotide phosphate + Phosphate <=> 4-Phospho-L-aspartate + H+ + Nicotinamide adenine dinucleotide phosphate - reduced | cytosol | 1.2.1.11 | asd [WP_041100068_1] | -
Homoserine dehydrogenase (NADPH) | L-Homoserine + Nicotinamide adenine dinucleotide phosphate <=> L-Aspartate 4-semialdehyde + H+ + Nicotinamide adenine dinucleotide phosphate - reduced | cytosol | 1.1.1.3 | B1A98_RS10510 [WP_041095857_1] | -
Dihydrodipicolinate synthase | L-Aspartate 4-semialdehyde + Pyruvate => 2,3-Dihydrodipicolinate + H+ + 2 H2O | cytosol | - | hpaI [WP_041094547_1] or dapA [WP_063383546_1] or dapA [WP_063386159_1] | -
Dihydrodipicolinate reductase (NADPH) | 2,3-Dihydrodipicolinate + H+ + Nicotinamide adenine dinucleotide phosphate - reduced => Nicotinamide adenine dinucleotide phosphate + 2,3,4,5-Tetrahydrodipicolinate | cytosol | 1.3.1.26 | dapB [WP_063385861_1] | -
Tetrahydrodipicolinate succinylase | H2O + Succinyl-CoA + 2,3,4,5-Tetrahydrodipicolinate => Coenzyme A + N-Succinyl-2-L-amino-6-oxoheptanedioate | cytosol | 2.3.1.117 | B1A98_RS08135 [WP_063384573_1] | -
Succinyldiaminopimelate transaminase | 2-Oxoglutarate + N-Succinyl-LL-2,6-diaminoheptanedioate <=> L-Glutamate + N-Succinyl-2-L-amino-6-oxoheptanedioate | cytosol | 2.6.1.17 | B1A98_RS11240 [WP_063385990_1] or WP_087903754.1 | -
Homoserine kinase | ATP + L-Homoserine => ADP + H+ + O-Phospho-L-homoserine | cytosol | 2.7.1.39 | thrB [WP_063384897_1] | -
Threonine synthase | H2O + O-Phospho-L-homoserine => Phosphate + L-Threonine | cytosol | 4.2.3.1 | thrC [WP_041095858_1] | -
Succinyl-diaminopimelate desuccinylase | H2O + N-Succinyl-LL-2,6-diaminoheptanedioate => LL-2,6-Diaminoheptanedioate + Succinate | cytosol | 3.5.1.18 | pepV [WP_063383689_1] or B1A98_RS13950 [WP_063383757_1] or B1A98_RS02705 [WP_082821613_1] | -
Diaminopimelate epimerase | LL-2,6-Diaminoheptanedioate <=> Meso-2,6-Diaminoheptanedioate | cytosol | 5.1.1.7 | dapF [WP_063385129_1] | -
Diaminopimelate decarboxylase | Meso-2,6-Diaminoheptanedioate + H+ => CO2 + L-Lysine | cytosol | 4.1.1.20 | B1A98_RS15475 [WP_052475198_1] or lysA [WP_063385622_1] | -
Lysine decarboxylase | H+ + L-Lysine => 1,5-Diaminopentane + CO2 | cytosol | 4.1.1.18 | B1A98_RS17710 [WP_063384029_1] or B1A98_RS07210 [WP_082821716_1] | -